L-lysine degradation via saccharopine pathway in Sphenodon punctatus

Class: Amino-acid degradation. Proteins placed by automatic annotation (unreviewed entries).

Sub-pathway: glutaryl-CoA from L-lysine
Step 1 of 6: saccharopine dehydrogenase (NADP(+), L-lysine-forming) (EC 1.5.1.8); saccharopine dehydrogenase (NAD(+), L-glutamate-forming) (EC 1.5.1.9). Genes: ENSSPUG00000006687.1 (A0A8D0GN57)
  L-saccharopine + NADP(+) + H2O = L-lysine + 2-oxoglutarate + NADPH + H(+) [RHEA:19373]
  L-saccharopine + NAD(+) + H2O = (S)-2-amino-6-oxohexanoate + L-glutamate + NADH + H(+) [RHEA:24520]
Step 1 of 6: saccharopine dehydrogenase (NAD(+), L-glutamate-forming) (EC 1.5.1.9); saccharopine dehydrogenase (NADP(+), L-lysine-forming) (EC 1.5.1.8). Genes: ENSSPUG00000006687.1 (A0A8D0GQF9)
  L-saccharopine + NAD(+) + H2O = (S)-2-amino-6-oxohexanoate + L-glutamate + NADH + H(+) [RHEA:24520]
  L-saccharopine + NADP(+) + H2O = L-lysine + 2-oxoglutarate + NADPH + H(+) [RHEA:19373]

Not placed at a step:
Other members. Genes: ENSSPUG00000014913.1 (A0A8D0H6H0)
